Glycolysis in Candidatus Ochrobactrum gambitense

Genome GCA_023650615.1 (Alphaproteobacteria); 10 of 18 orthologous groups present.

- Glk, Glucokinase (COG0837; EC 2.7.1.2): NBV76_00325 (URQ75270.1, 342 aa)
- Pgi, Glucose-6-phosphate isomerase (COG0166; EC 5.3.1.9): NBV76_07960 (URQ74472.1, 549 aa)
- RbsK, 6-phosphofructokinase, ribokinase family (COG0524; EC 2.7.1.11): NBV76_04705 (URQ76070.1, 305 aa), NBV76_08505 (URQ74576.1, 331 aa), NBV76_08770 (URQ74627.1, 308 aa)
- Fba1, Fructose bisphosphate aldolase, class I (COG3588; EC 4.1.2.13): NBV76_11585 (URQ75136.1, 341 aa)
- TpiA, Triosephosphate isomerase (COG0149; EC 5.3.1.1): NBV76_04490 (URQ76030.1, 255 aa)
- GapA, Glyceraldehyde-3-phosphate dehydrogenase (COG0057; EC 1.2.1.12): NBV76_11605 (URQ75140.1, 335 aa)
- Pgk, 3-phosphoglycerate kinase (COG0126; EC 2.7.2.3): NBV76_11595 (URQ75138.1, 396 aa)
- GpmA, Phosphoglycerate mutase, BPG-dependent (COG0588; EC 5.4.2.11): NBV76_00310 (URQ75267.1, 206 aa)
- Eno, Enolase (COG0148; EC 4.2.1.11): NBV76_04460 (URQ76024.1, 425 aa)
- PykF, Pyruvate kinase (COG0469; EC 2.7.1.40): NBV76_11495 (URQ75121.1, 478 aa)
Not found in this genome: Hxk (COG5026), OxdD (COG2140), PfkA (COG0205), Pfk2 (COG4809), Fba (COG0191), FbaB (COG1830), GpmI (COG0696), ApgM (COG3635)
